Pathway: Phenylalanine metabolism - Rhagoletis zephyria (snowberry fruit fly)
KEGG pathway rze00360
Organism: Rhagoletis zephyria (snowberry fruit fly) (Eukaryotes > Animals > Insects > Diptera)
Projected from a reference pathway through KEGG orthologs, so not all of it need apply to this organism.
Class: Metabolism > Amino acid metabolism

Reactions:
Phenylpyruvate <=> L-Phenylalanine. L-Phenylalanine + 2-Oxoglutarate <=> Phenylpyruvate + L-Glutamate (R00694, EC 2.6.1.1, 2.6.1.5). Catalysed by tyrosine aminotransferase: 108367752, 108378366; aspartate aminotransferase, cytoplasmic: Got1 (108371149); aspartate aminotransferase, mitochondrial: Got2 (108377765), 108379703, 108381005.
Phenylpyruvate => 2-Hydroxyphenylacetate. Phenylpyruvate + Oxygen <=> 2-Hydroxyphenylacetate + CO2 (R01372, EC 1.13.11.27). Catalysed by 4-hydroxyphenylpyruvate dioxygenase: 108371727, Hpd (108364851), 108355573.
Phenylacetaldehyde <=> Phenylacetic acid. Phenylacetaldehyde + NAD+ + H2O <=> Phenylacetic acid + NADH + H+ (R02536, EC 1.2.1.5). Catalysed by aldehyde dehydrogenase (NAD(P)+): Aldh-III (108359609), 108373981.
Phenylacetaldehyde <=> Phenylacetic acid. Phenylacetaldehyde + NADP+ + H2O <=> Phenylacetic acid + NADPH + H+ (R02537, EC 1.2.1.5). Catalysed by aldehyde dehydrogenase (NAD(P)+): Aldh-III, 108373981.
Phenylpyruvate <=> 2-Hydroxy-3-phenylpropenoate (R01378, EC 5.3.2.1). Catalysed by phenylpyruvate tautomerase: 108354411.
L-Phenylalanine => Phenethylamine. L-Phenylalanine <=> Phenethylamine + CO2 (R00699, EC 4.1.1.28). Catalysed by aromatic-L-amino-acid/L-tryptophan decarboxylase: 108376489, Ddc (108375249).
Phenethylamine <=> Phenylacetaldehyde. Phenethylamine + Oxygen + H2O <=> Phenylacetaldehyde + Ammonia + Hydrogen peroxide (R02613, EC 1.4.3.4). Catalysed by monoamine oxidase: 108371695, 108366013.
L-Phenylalanine => L-Tyrosine. Tetrahydrobiopterin + L-Phenylalanine + Oxygen <=> Dihydrobiopterin + L-Tyrosine + H2O (R01795, EC 1.14.16.1). Catalysed by phenylalanine-4-hydroxylase: Hn (108362070), 108374352.

Compounds on the reference map, across all species:
Pyruvate; Acetyl-CoA; Succinate; L-Phenylalanine; L-Tyrosine; Acetaldehyde; Succinyl-CoA; Fumarate; Phenylpyruvate; trans-Cinnamate; Benzoyl-CoA; Phenylacetyl-CoA; 2-Hydroxy-2,4-pentadienoate; Phenylacetaldehyde; 4-Hydroxyphenylacetate; 3-(2-Hydroxyphenyl)propanoate; trans-2-Hydroxycinnamate; alpha-Oxo-benzeneacetic acid; 3-Oxoadipyl-CoA; D-Phenylalanine; 2-Phenylacetamide; 2-Hydroxy-3-phenylpropenoate; N-Acetyl-L-phenylalanine; 4-Hydroxy-2-oxopentanoate; 3-(2,3-Dihydroxyphenyl)propanoate; Phenylacetylglutamine; 2-Hydroxy-6-oxonona-2,4-diene-1,9-dioate; Phenethylamine; 3-Hydroxyphenylacetate; Phenylacetylglycine; Phenyllactate; Phenylpropanoate; 2-Hydroxyphenylacetate; Phenylethyl alcohol; 2,6-Dihydroxyphenylacetate; Phenylacetic acid; 3-(3-Hydroxyphenyl)propanoic acid; cis-3-(Carboxy-ethyl)-3,5-cyclo-hexadiene-1,2-diol; trans-3-Hydroxycinnamate; cis-3-(3-Carboxyethenyl)-3,5-cyclohexadiene-1,2-diol; trans-2,3-Dihydroxycinnamate; 2-Hydroxy-6-ketononatrienedioate; 5-Carboxy-2-pentenoyl-CoA; (3S)-3-Hydroxyadipyl-CoA; Phenylglyoxylyl-CoA; 3-Oxo-5,6-dehydrosuberyl-CoA; 3-Oxo-5,6-dehydrosuberyl-CoA semialdehyde; 2-Oxepin-2(3H)-ylideneacetyl-CoA; 2-(1,2-Epoxy-1,2-dihydrophenyl)acetyl-CoA

Related pathways:
Glycolysis / Gluconeogenesis; Citrate cycle (TCA cycle); Tyrosine metabolism; Phenylalanine, tyrosine and tryptophan biosynthesis
